Organism: Lotus japonicus
Source: MapMan bin assignment (PLAZA 5.0)

Genes assigned to this bin (2):
- Lj6g0005690
- Lj6g0013122

MapMan bin: Amino acid metabolism > biosynthesis > shikimate family > tryptophan > tryptophan synthase heterodimer > subunit beta
Identifier: 4.1.5.3.5.2
Parent bin: Amino acid metabolism > biosynthesis > shikimate family > tryptophan > tryptophan synthase heterodimer
